# O-Antigen nucleotide sugar biosynthesis - Mycolicibacterium senegalense
KEGG pathway msen00541
Organism: Mycolicibacterium senegalense (Prokaryotes > Bacteria > Actinomycetota > Mycolicibacterium)
The steps and any description are KEGG's general ones. This genome's genes are matched to them by orthology.
Class: Metabolism > Glycan biosynthesis and metabolism

The O-antigen is a repetitive glycan polymer with a repeat unit of two to six sugar residues, and comprises the outermost and immunogenic domain of the lipopolysaccharide (map00540). Most of the sugar residues are derived from nucleotide sugars and the genes for their biosynthesis seem to be well conserved among Gram-negative bacterial species. They include UDP-sugars synthesized from Glc-1P via UDP-Glc or from GlcNAc-1P via UDP-GlcNAc, GDP-sugars synthesized from Fru-6P via GDP-Man, and dTDP-sugars and CDP-sugars synthesized from Glc-1P via dTDP-Glc and CDP-Glc, respectively. CMP-sugars are also synthesized from UDP-GlcNAc. The O-antigen nucleotide sugar biosynthesis genes often form gene clusters with glycosyltransferase genes and other processing genes such as for translocation and polymerization.

[dTDP-L-Rha biosynthesis, Glc-1P => dTDP-L-Rha (module M00793, complete in this genome)]
1. D-Glucose 1-phosphate => dTDP-glucose. dTTP + D-Glucose 1-phosphate <=> Diphosphate + dTDP-glucose (R02328, EC 2.7.7.24). Catalysed by glucose-1-phosphate thymidylyltransferase: rfbA (K3U95_00200).
2. dTDP-glucose => dTDP-4-oxo-6-deoxy-D-glucose. dTDP-glucose <=> dTDP-4-oxo-6-deoxy-D-glucose + H2O (R06513, EC 4.2.1.46). Catalysed by dTDP-glucose 4,6-dehydratase: K3U95_20735, rfbB (K3U95_06665).
3. dTDP-4-oxo-6-deoxy-D-glucose <=> dTDP-4-dehydro-beta-L-rhamnose (R06514, EC 5.1.3.13). Catalysed by dTDP-4-dehydrorhamnose 3,5-epimerase: K3U95_04665, K3U95_06660.
4. dTDP-4-dehydro-beta-L-rhamnose => dTDP-L-rhamnose. dTDP-L-rhamnose + NADP+ <=> dTDP-4-dehydro-beta-L-rhamnose + NADPH + H+ (R02777, EC 1.1.1.133). Catalysed by dTDP-4-dehydrorhamnose reductase: rfbD (K3U95_20470).

[Further reactions]
- UDP-glucose => UDP-glucuronate. UDP-glucose + H2O + 2 NAD+ <=> UDP-glucuronate + 2 NADH + 2 H+ (R00286, EC 1.1.1.22). Catalysed by UDPglucose 6-dehydrogenase: K3U95_20695, K3U95_03280.
- D-Glucose 1-phosphate <=> CDP-glucose. CTP + D-Glucose 1-phosphate <=> Diphosphate + CDP-glucose (R00956, EC 2.7.7.33). Catalysed by glucose-1-phosphate cytidylyltransferase: K3U95_04650.
- D-Glucose 1-phosphate <=> UDP-glucose. UTP + D-Glucose 1-phosphate <=> Diphosphate + UDP-glucose (R00289, EC 2.7.7.9). Catalysed by UTP--glucose-1-phosphate uridylyltransferase: K3U95_22850, K3U95_26830.
- N-Acetyl-alpha-D-glucosamine 1-phosphate => UDP-N-acetyl-alpha-D-glucosamine. UTP + N-Acetyl-alpha-D-glucosamine 1-phosphate <=> Diphosphate + UDP-N-acetyl-alpha-D-glucosamine (R00416, EC 2.7.7.23). Catalysed by bifunctional UDP-N-acetylglucosamine pyrophosphorylase / glucosamine-1-phosphate N-acetyltransferase: glmU (K3U95_22600).

[Other genes on the map]
- K3U95_26225: GDP-mannose 4,6-dehydratase [K01784; EC 5.1.3.2]
- K3U95_04795: SDR family oxidoreductase [K01784; EC 5.1.3.2]
- glf (K3U95_27575): UDP-galactopyranose mutase [K01854; EC 5.4.99.9]
- manA (K3U95_20410): mannose-6-phosphate isomerase, class I [K01809; EC 5.3.1.8]
- K3U95_20420: phosphomannomutase/phosphoglucomutase [K01840; EC 5.4.2.8]
- K3U95_08005: phospho-sugar mutase [K01840; EC 5.4.2.8]

[Compounds on the reference map, across all species]
UDP-glucose; UDP-N-acetyl-alpha-D-glucosamine; UDP-alpha-D-galactose; D-Fructose 6-phosphate; GDP-mannose; D-Glucose 1-phosphate; CMP-N-acetylneuraminate; UDP-glucuronate; UDP-N-acetyl-D-galactosamine; N-Acetylneuraminate; D-Mannose 6-phosphate; GDP-L-fucose; CDP-glucose; UDP-D-galacturonate; D-Mannose 1-phosphate; N-Acetyl-D-mannosamine; dTDP-4-dehydro-beta-L-rhamnose; dTDP-glucose; UDP-N-acetyl-D-mannosamine; CDP-4-dehydro-6-deoxy-D-glucose; GDP-4-dehydro-6-deoxy-D-mannose; CDP-abequose; UDP-L-iduronate; GDP-6-deoxy-D-talose; GDP-6-deoxy-D-mannose; dTDP-6-deoxy-beta-L-talose; dTDP-L-rhamnose; CDP-3,6-dideoxy-D-glucose; CDP-3,6-dideoxy-D-mannose; UDP-alpha-D-galactofuranose; dTDP-4-amino-4,6-dideoxy-D-glucose; CDP-4-dehydro-3,6-dideoxy-D-glucose; dTDP-4-amino-4,6-dideoxy-D-galactose; N-Acetyl-alpha-D-glucosamine 1-phosphate; UDP-N-acetyl-2-amino-2-deoxy-D-glucuronate; UDP-2-acetamido-4-dehydro-2,6-dideoxyglucose; UDP-2-acetamido-4-amino-2,4,6-trideoxy-alpha-D-glucose; dTDP-4-acetamido-4,6-dideoxy-D-glucose; UDP-N-acetyl-D-mannosaminouronate; dTDP-D-fucose; dTDP-4-oxo-6-deoxy-D-glucose; dTDP-3-oxo-6-deoxy-D-glucose; dTDP-3-amino-3,6-dideoxy-D-glucose; UDP-N-acetyl-D-galactosaminuronic acid; CDP-4-dehydro-3,6-dideoxy-D-glucose epimer; CDP-ascarylose; UDP-2,3-diacetamido-2,3-dideoxy-alpha-D-glucuronate; UDP-2,3-diacetamido-2,3-dideoxy-alpha-D-mannuronate; UDP-2-acetamido-2,6-dideoxy-beta-L-arabino-hexos-4-ulose; dTDP-3-amino-3,6-dideoxy-alpha-D-galactopyranose; dTDP-3-dehydro-6-deoxy-alpha-D-galactopyranose; UDP-4-amino-4,6-dideoxy-N-acetyl-beta-L-altrosamine; UDP-2,4-bis(acetamido)-2,4,6-trideoxy-beta-L-altropyranose; 2,4-Bis(acetamido)-2,4,6-trideoxy-beta-L-altropyranose; Pseudaminic acid; CMP-pseudaminic acid; dTDP-3-acetamido-3,6-dideoxy-alpha-D-galactopyranose; UDP-2-acetamido-3-amino-2,3-dideoxy-alpha-D-glucuronate; UDP-2-acetamido-2-deoxy-alpha-D-ribo-hex-3-uluronate; dTDP-4-acetamido-4,6-dideoxy-alpha-D-galactose; GDP-4-dehydro-3,6-dideoxy-alpha-D-mannose; GDP-beta-L-colitose; GDP-4-amino-4,6-dideoxy-alpha-D-mannose; GDP-4-acetamido-4,6-dideoxy-alpha-D-mannose; dTDP-alpha-D-fucofuranose; UDP-2-acetamido-2,6-dideoxy-beta-L-talose; UDP-2-acetamido-2,6-dideoxy-beta-L-lyxo-4-hexulose; UDP-N-acetyl-beta-L-fucosamine; UDP-2-acetamido-2-deoxy-alpha-D-galacturonamide; UDP-2,3-dideoxy-2-acetamido-3-acetamidino-alpha-D-mannuronic acid; UDP-2-acetamido-4-(D-alanylamino)-2,4,6-trideoxy-alpha-D-glucopyranose; UDP-2-acetamido-4-(D-alanylamino)-2,4,6-trideoxy-alpha-D-mannopyranose; 2-Acetamido-4-(D-alanylamino)-2,4,6-trideoxy-D-mannopyranose; 5-N-Acetyl-7-N-(D-alanyl)-legionaminic acid; CMP-5-N-acetyl-7-N-(D-alanyl)-legionaminic acid; UDP-2,4-diacetamido-2,4,6-trideoxy-beta-L-idose; UDP-2,4-diacetamido-2,4,6-trideoxy-beta-L-gulose; 2,4-Diacetamido-2,4,6-trideoxy-beta-L-gulose; 5,7-Diacetamido-3,5,7,9-tetradeoxy-L-glycero-D-galacto-non-2-ulosonic acid; CMP-5,7-diacetamido-3,5,7,9-tetradeoxy-L-glycero-D-galacto-non-2-ulosonic acid; dTDP-3-acetamido-3,6-dideoxy-alpha-D-glucose; UDP-2-acetamido-2,6-dideoxy-beta-L-mannose; UDP-2-acetamido-2,6-dideoxy-beta-L-glucose; UDP-2-acetamido-2,6-dideoxy-alpha-D-galactose; UDP-2-acetamido-2,6-dideoxy-alpha-D-glucose; UDP-2,6-dideoxy-2-acetamidino-beta-L-galactose; UDP-4-amino-4,6-dideoxy-N-acetyl-beta-L-idosamine; GDP-N-formyl-alpha-D-perosamine; UDP-2-acetamido-4-amino-2,4,6-trideoxy-D-galactose; UDP-2-acetamido-2-deoxy-L-altruronic acid

[Modules complete in this genome]
- dTDP-L-Rha biosynthesis, Glc-1P => dTDP-L-Rha (M00793)

[Related pathways]
- Amino sugar and nucleotide sugar metabolism
